Organism: Triticum aestivum
Source: MapMan bin assignment (PLAZA 5.0)

Genes assigned to this bin (9):
LOC123084935 LOC123093111 LOC123098379 LOC123103078 LOC123111263 LOC123120461 LOC123128590 LOC123138463 LOC123145713

MapMan bin: Protein biosynthesis > aminoacyl-tRNA synthetase activities > serine-tRNA ligase
Identifier: 17.2.18
Parent bin: Protein biosynthesis > aminoacyl-tRNA synthetase activities
